Organism: Hoylesella saccharolytica F0055. Proteins placed by automatic annotation (unreviewed entries).

Sub-pathway: D-fructose 6-phosphate from N-acetylneuraminate
Step 5 of 5: glucosamine-6-phosphate deaminase (EC 3.5.99.6). Genes: nagB (HMPREF9151_02286, L1N0Q6)
  alpha-D-glucosamine 6-phosphate + H2O = beta-D-fructose 6-phosphate + NH4(+) [RHEA:12172]

Pathway: N-acetylneuraminate degradation (amino-sugar metabolism) in Hoylesella saccharolytica F0055.
